FoF1-type ATP synthase in Simkaniaceae bacterium

Genome GCA_018399055.1 (Chlamydiota); 2 of 12 orthologous groups present.

- AtpE, FoF1-type ATP synthase, membrane subunit c/Archaeal/vacuolar-type H+-ATPase, subunit K (COG0636; EC 7.1.2.2): KFB95_07145 (QVL55087.1, 140 aa)
  ATP + H2O + 4 H(+)(in) = ADP + phosphate + 5 H(+)(out)
- AtpZ, FoF1-type ATP synthase AtpZ/Atp1/AtpQ subunit, putative Ca2+/Mg2+ transporter (COG5336; EC 7.1.2.2): KFB95_00545 (QVL55726.1, 404 aa)
  ATP + H2O + 4 H(+)(in) = ADP + phosphate + 5 H(+)(out)
Not found in this genome: AtpA (COG0056), AtpD (COG0055), AtpG (COG0224), AtpH (COG0712), AtpC (COG0355), AtpB (COG0356), AtpF (COG0711), AtpI (COG3312), Atp1 (COG5756), AtpR (COG5757)
